Cellular respiration > oxidative phosphorylation > cytochrome c reductase complex > component QCR6
Allium sativum, MapMan bin assignment (PLAZA 5.0)

Identifier: 2.4.3.5
Parent bin: Cellular respiration > oxidative phosphorylation > cytochrome c reductase complex

Genes assigned to this bin (4):
- Asa0G00074
- Asa7G05459
- Asa7G04338
- Asa6G02338
